Cytoskeleton in muscle cells - Anopheles stephensi (Asian malaria mosquito)
KEGG pathway aste04820
Organism: Anopheles stephensi (Asian malaria mosquito) (Eukaryotes > Animals > Insects > Diptera)
Derived from the reference map by orthology, which does not show that the pathway is active here.
Class: Cellular Processes > Cell motility

[Genes]
* 118510620: collagen alpha-1(XI) chain-like [K19721]
* Tsp (118504539): cartilage oligomeric matrix protein [K04659]
* vkg (118512556): collagen alpha-1(IV) chain [K06237]
* Col4a1 (118512557): collagen alpha-1(IV) chain [K06237]
* 118504195: fibulin-1 isoform X1 [K17307]
* 118513122: uncharacterized protein LOC118513122 isoform X1 [K17307]
* 118513655: nidogen [K06826]
* Sdc (118508883): syndecan isoform X1 [K16336]
* 118514155: laminin subunit alpha-1-like isoform X1 [K05637]
* 118517206: laminin subunit alpha-1-like [K05637]
* mys (118504575): integrin beta-PS isoform X1 [K05719]
* rhea (118512977): talin-2 isoform X1 [K06271]
* Vinc (118512161): vinculin isoform X1 [K05700]
* 118502962: actin-87E [K05692]
* 118502963: actin-3, muscle-specific-like [K05692]
* 118503557: actin, muscle-type A2-like [K05692]
* 118503558: actin-1-like [K05692]
* 118503559: actin, indirect flight muscle-like [K05692]
* 118503560: actin-1 [K05692]
* 118505170: actin-5C [K05692]
* 118505225: actin, muscle-type A2-like [K05692]
* 118509720: actin, muscle [K05692]
* 118517162: actin-like [K05692]
* Dg (118511552): uncharacterized protein LOC118511552 isoform X1 [K06265]
* Scgalpha (118508913): epsilon-sarcoglycan isoform X1 [K27061]
* Scgbeta (118505494): uncharacterized protein LOC118505494 [K12566]
* 118509744: delta-sarcoglycan [K12563]
* Syn1 (118504734): beta-1-syntrophin [K24064]
* Atpalpha (118504398): sodium/potassium-transporting ATPase subunit alpha isoform X1 [K01539; EC 7.2.2.13]
* nrv3 (118510606): sodium/potassium-transporting ATPase subunit beta-2 [K01540]
* 118513960: sodium/potassium-transporting ATPase subunit beta-2-like isoform X1 [K01540]
* 118513962: sodium/potassium-transporting ATPase subunit beta-1-like [K01540]
* alpha-Spec (118508850): LOW QUALITY PROTEIN: spectrin alpha chain [K06114]
* kst (118506329): spectrin beta chain, non-erythrocytic 1 isoform X1 [K06115]
* beta-Spec (118507229): spectrin beta chain isoform X1 [K06115]
* Mlp60A (118503051): muscle LIM protein Mlp84B isoform X1 [K09377]
* Mhc (118511070): myosin heavy chain, muscle isoform X1 [K17751]
* zip (118512169): myosin heavy chain, non-muscle isoform X1 [K10352]
* 118503007: myosin regulatory light chain 2, smooth muscle minor isoform [K12755]
* TpnT (118502874): troponin T, skeletal muscle isoform X1 [K12046]
* wupA (118512793): troponin I isoform X1 [K12044]
* Tm2 (118507724): tropomyosin-1 [K10374]
* 118512126: titin isoform X1 [K12567; EC 2.7.11.1]
* cpa (118510299): F-actin-capping protein subunit alpha [K10364]
* tmod (118502358): tropomodulin isoform X1 [K10370]
* Frl (118512314): formin-like protein [K23957]
* form3 (118506596): uncharacterized protein LOC118506596 isoform X1 [K23958]
* DAAM (118502758): disheveled-associated activator of morphogenesis 1 isoform X1 [K04512]
* capu (118511072): formin-2 isoform X1 [K02184]
* Eno (118514018): enolase isoform X1 [K01689; EC 4.2.1.11]
* 118506675: ankyrin-2 isoform X1 [K09255]
* 118509040: ankyrin-3 isoform X1 [K09255]
* 118505593: AMP deaminase 2 isoform X1 [K01490; EC 3.5.4.6]
* Tmem43 (118514419): transmembrane protein 43 homolog [K27488]
* LBR (118502793): lamin-B receptor [K19532; EC 1.3.1.70]
* 118503244: lamin Dm0 [K07611]
* 118513836: lamin Dm0-like [K07611]
